Reactions with no subsystem in Picrophilus torridus (strain ATCC 700027 / DSM 9790 / JCM 10055 / NBRC 100828)
Subsystem of Path2Models BMID000000141080, a genome-scale metabolic model of Picrophilus torridus (strain ATCC 700027 / DSM 9790 / JCM 10055 / NBRC 100828). It holds 16 reactions and 30 genes.

1. succinate:acceptor oxidoreductase, EC 1.3.99.1
   AH2 + fumarate(2-) ⇌ succinate(2-) + an oxidized electron acceptor  (intracellular)
   Genes: PTO0995 or PTO0996 or PTO0997

2. R02508, EC 2.5.1.48
   H(+) + succinate(2-) + cystathionine ⇌ L-cysteine zwitterion + O-succinyl-L-homoserinate(1-)  (intracellular)
   Genes: PTO0477 or PTO1102

3. O3-acetyl-L-serine:thiosulfate 2-amino-2-carboxyethyltransferase (reducing, L-cysteine-forming), EC 2.5.1.47, 2.5.1.49, 4.2.99.8
   H(+) + thioredoxin + trioxidosulfanidosulfate(1-) + O-acetyl-L-serine zwitterion ⇌ thioredoxin disulfide + acetate + L-cysteine zwitterion + HSO(3)(-)  (intracellular)
   Genes: PTO0151 or PTO0953

4. citrate oxaloacetate-lyase (forming acetate from the pro-S carboxymethyl group of citrate), EC 4.1.3.6
   citrate ⇌ acetate + oxaloacetate  (intracellular)
   Genes: PTO0889

5. 2-Acetolactate pyruvate-lyase (carboxylating), EC 2.2.1.6
   pyruvate + 2-Hydroxyethyl-ThPP ⇌ H(+) + 2-acetyllactate + Thiamine diphosphate  (intracellular)
   Genes: PTO1075

6. citrate hydroxymutase, EC 4.2.1.3
   isocitrate(3-) ⇌ citrate  (intracellular)
   Genes: PTO0935

7. 2-oxoglutarate:[dihydrolipoyllysine-residue succinyltransferase]-lipoyllysine 2-oxidoreductase (decarboxylating, acceptor-succinylating), EC 1.2.4.2
   2 H(+) + 2-oxoglutarate + Enzyme N6-(lipoyl)lysine ⇌ CO(2) + [Dihydrolipoyllysine-residue succinyltransferase] S-succinyldihydrolipoyllysine  (intracellular)
   Genes: PTO0546 or PTO0887 or PTO0999 or PTO1000 or PTO1360 or PTO1361

8. pyruvate:NAD+ 2-oxidoreductase (CoA-acetylating), EC 1.2.1.-, 1.2.1.51, 1.2.4.1, 1.8.1.4, 2.3.1.12
   CoA + pyruvate + NAD(+) ⇌ NADH(2-) + CO(2) + acetyl-CoA(4-)  (intracellular)
   Genes: PTO0546 or PTO0547 or PTO0548 or PTO0549 or PTO0887

9. Tetrahydrosarcinapterin + Acetyl-CoA <=> 5-Methyl-H4SPT + CoA + CO, EC 2.3.1.-
   5,6,7,8-tetrahydrosarcinapterin + acetyl-CoA(4-) ⇌ 5-methyltetrahydrosarcinapterin(4-) + CoA + carbon monoxide(1+)  (intracellular)
   Genes: PTO1119 or PTO1120 or PTO1121

10. 2-Oxoglutarate dehydrogenase complex, EC 1.2.1.52, 1.2.4.2, 1.8.1.4, 2.3.1.61
   CoA + 2-oxoglutarate + NAD(+) ⇌ NADH(2-) + CO(2) + succinyl-CoA(5-)  (intracellular)
   Genes: PTO0546 or PTO0887 or PTO0999 or PTO1000 or PTO1360 or PTO1361

11. R09094
   H(+) + formate ⇌ CO(2) + H2  (intracellular)
   Genes: PTO1039

12. RXN-13158.c, EC 1.1.1.85
   NAD(+) + (2R,3S)-3-isopropylmalate(2-) ⇌ NADH(2-) + CO(2) + 4-methyl-2-oxopentanoate  (intracellular)
   Genes: PTO0910

13. 2-Propyn-1-al:NAD+ oxidoreductase, EC 1.2.1.3
   H2O + prop-2-ynal + NAD(+) ⇌ 2 H(+) + NADH(2-) + propynoate  (intracellular)
   Genes: PTO0225

14. L-Histidinol:NAD+ oxidoreductase, EC 1.1.1.23
   3 H(+) + 2 NADH(2-) + L-histidine zwitterion ⇌ L-histidinol(1+) + H2O + 2 NAD(+)  (intracellular)
   Genes: PTO1336

15. 3-isopropylmalate dehydratase, EC 4.2.1.33
   (2S)-2-isopropylmalate(2-) ⇌ (2R,3S)-3-isopropylmalate(2-)  (intracellular)
   Genes: PTO0912 or PTO1464 or PTO0911 or PTO1465

16. BIOMASS_REACTION
   glycine + L-tyrosine zwitterion + L-aspartate(1-) + L-lysinium(1+) + L-threonine zwitterion + L-isoleucine zwitterion + L-leucine zwitterion + L-valine zwitterion + L-argininium(1+) + L-asparagine zwitterion + glutamate(1-) + L-glutamine zwitterion + L-proline + L-histidine zwitterion + L-alanine zwitterion + L-serine + L-cysteine zwitterion + L-methionine zwitterion + L-phenylalanine + L-tryptophan zwitterion + AMP + GMP(3-) + CMP + UMP(2-) + dAMP + dGMP(2-) + dCMP(2-) + dTMP + glycogen + ATP → ADP + phosphate + biomass  (biomass)